Organism: Chenopodium quinoa
Source: MapMan bin assignment (PLAZA 5.0)

Genes assigned to this bin (2):
- AUR62002298
- AUR62015392

MapMan bin: RNA biosynthesis > RNA polymerase II-dependent transcription > transcription co-activation > MEDIATOR complex > other components > component MED25
Identifier: 15.3.4.4.5.1
Parent bin: RNA biosynthesis > RNA polymerase II-dependent transcription > transcription co-activation > MEDIATOR complex > other components
